# D-Amino acid metabolism - Agrobacterium cucumeris
KEGG pathway acuc00470
Organism: Agrobacterium cucumeris (Prokaryotes > Bacteria > Alphaproteobacteria > Agrobacterium)
Derived from the reference map by orthology, which does not show that the pathway is active here.
Class: Metabolism > Metabolism of other amino acids

[Hydroxyproline degradation, trans-4-hydroxy-L-proline => 2-oxoglutarate (module M00948, partly present)]
1) Hydroxyproline <=> cis-4-Hydroxy-D-proline. Reaction R03296. No gene is listed for this step.
2) cis-4-Hydroxy-D-proline => 1-Pyrroline-4-hydroxy-2-carboxylate. Reaction R11428. No gene is listed for this step.
3) 1-Pyrroline-4-hydroxy-2-carboxylate => 2,5-Dioxopentanoate. 1-Pyrroline-4-hydroxy-2-carboxylate + H2O <=> 2,5-Dioxopentanoate + Ammonia (R02280, EC 3.5.4.22). Catalysed by 1-pyrroline-4-hydroxy-2-carboxylate deaminase: KZ699_23350.
4) 2,5-Dioxopentanoate => 2-Oxoglutarate. 2,5-Dioxopentanoate + NADP+ + H2O <=> 2-Oxoglutarate + NADPH + H+ (R00264, EC 1.2.1.26). Catalysed by 2,5-dioxopentanoate dehydrogenase: KZ699_15775.

[Further reactions]
  D-Ornithine <=> 5-Amino-2-oxopentanoic acid. D-Ornithine + 2-Oxo acid <=> 5-Amino-2-oxopentanoic acid + D-Amino acid (R02459, EC 2.6.1.21). Catalysed by D-alanine transaminase: KZ699_10980.
  D-Arginine <=> 5-Guanidino-2-oxopentanoate. D-Arginine + 2-Oxo acid <=> 5-Guanidino-2-oxopentanoate + D-Amino acid (R02924, EC 2.6.1.21). Catalysed by D-alanine transaminase: KZ699_10980.
  L-Alanine <=> D-Alanine (R00401, EC 5.1.1.1). Catalysed by alanine racemase: alr (KZ699_04035), alr (KZ699_15980).
  D-Alanine <=> Pyruvate. D-Alanine + 2-Oxoglutarate <=> Pyruvate + D-Glutamate (R01148, EC 2.6.1.21). Catalysed by D-alanine transaminase: KZ699_10980.
  D-Alanine => D-Alanyl-D-alanine. ATP + 2 D-Alanine <=> ADP + Orthophosphate + D-Alanyl-D-alanine (R01150, EC 6.3.2.4). Catalysed by D-alanine-D-alanine ligase: KZ699_08935.
  D-Alanine <=> Pyruvate. D-Amino acid + Pyruvate <=> 2-Oxo acid + D-Alanine (R01344, EC 2.6.1.21). Catalysed by D-alanine transaminase: KZ699_10980.
  L-Aspartate <=> D-Aspartate (R00491, EC 5.1.1.13). Catalysed by aspartate racemase: KZ699_20730.
  D-Glutamine => D-Glutamate. D-Glutamine + H2O <=> D-Glutamate + Ammonia (R01579, EC 3.5.1.2). Catalysed by glutaminase: KZ699_07860; phosphoribosylformylglycinamidine synthase subunit PurQ / glutaminase: purQ (KZ699_07795).
  D-Glutamate => UDP-N-acetylmuramoyl-L-alanyl-D-glutamate. ATP + UDP-N-acetylmuramoyl-L-alanine + D-Glutamate <=> ADP + Orthophosphate + UDP-N-acetylmuramoyl-L-alanyl-D-glutamate (R02783, EC 6.3.2.9). Catalysed by UDP-N-acetylmuramoylalanine--D-glutamate ligase: murD (KZ699_08970).
  N-Acetyl-D-glutamate <=> N-Acetyl-L-glutamate (R13097, EC 5.1.1.25). Catalysed by L-Ala-D/L-Glu epimerase / N-acetyl-D-glutamate racemase: KZ699_06685.
  L-Glutamate <=> D-Glutamate (R00260, EC 5.1.1.3). Catalysed by glutamate racemase: murI (KZ699_07905).
  D-Phenylalanine => Phenylpyruvate. D-Phenylalanine + H2O + Quinone <=> Phenylpyruvate + Ammonia + Hydroquinone (R01374, EC 1.4.5.1). Catalysed by D-amino-acid dehydrogenase: KZ699_15985, KZ699_24535.
  D-Phenylalanine <=> Phenylpyruvate. D-Phenylalanine + 2-Oxoglutarate <=> Phenylpyruvate + D-Glutamate (R01582, EC 2.6.1.21). Catalysed by D-alanine transaminase: KZ699_10980.
  LL-2,6-Diaminoheptanedioate <=> meso-2,6-Diaminoheptanedioate (R02735, EC 5.1.1.7). Catalysed by diaminopimelate epimerase: dapF (KZ699_12095).
  meso-2,6-Diaminoheptanedioate => L-Lysine. meso-2,6-Diaminoheptanedioate <=> L-Lysine + CO2 (R00451, EC 4.1.1.20). Catalysed by diaminopimelate decarboxylase: KZ699_06810, lysA (KZ699_18070).
  D-Lysine => 6-Amino-2-oxohexanoate. D-Lysine + 2-Oxo acid <=> 6-Amino-2-oxohexanoate + D-Amino acid (R02851, EC 2.6.1.21). Catalysed by D-alanine transaminase: KZ699_10980.

[Compounds on the reference map, across all species]
Pyruvate; L-Glutamate; 2-Oxoglutarate; Oxaloacetate; Glycine; L-Alanine; L-Lysine; L-Aspartate; L-Arginine; L-Glutamine; L-Serine; L-Methionine; L-Ornithine; L-Phenylalanine; Acetaldehyde; L-Cysteine; D-Alanine; Putrescine; L-Histidine; L-Proline; Phenylpyruvate; L-Threonine; D-Glutamate; D-Aspartate; 5-Aminopentanoate; 2,5-Dioxopentanoate; D-Ornithine; N-Acetyl-L-glutamate; LL-2,6-Diaminoheptanedioate; meso-2,6-Diaminoheptanedioate; UDP-N-acetylmuramoyl-L-alanyl-D-glutamate; D-Lysine; D-Serine; D-Proline; D-Arginine; D-Cysteine; D-Glutamine; D-Threonine; D-Methionine; D-Alanyl-D-alanine; 5-Amino-2-oxopentanoic acid; Hydroxyproline; 4-Methylthio-2-oxobutanoic acid; Bacitracin; Cadaverine; D-Lombricine; 5-Oxo-D-proline; D-Phenylalanine; N-Phospho-D-lombricine; 6-Amino-2-oxohexanoate; 2-Amino-4-oxopentanoic acid; cis-4-Hydroxy-D-proline; 1-Pyrroline-2-carboxylate; 5-Guanidino-2-oxopentanoate; 5-D-Glutamyl-D-glutamyl-peptide; (2R,4S)-2,4-Diaminopentanoate; O-D-Alanyl-poly(ribitol phosphate); 1-Pyrroline-4-hydroxy-2-carboxylate; D-Alanyl-alanyl-poly(glycerolphosphate); (2R,5S)-2,5-Diaminohexanoate; N-Acetyl-D-phenylalanine; 2-Amino-5-oxohexanoate; Linatine; 2-Oxo-4-hydroxy-5-aminovalerate; Pyrrole-2-carboxylate; D-Histidine; Staphylopine; (2S)-2-Amino-4-{[(1R)-1-carboxy-2-(1H-imidazol-4-yl)ethyl]amino}butanoate; N-Acetyl-D-glutamate

[Related pathways]
  Glycolysis / Gluconeogenesis; Citrate cycle (TCA cycle); Alanine, aspartate and glutamate metabolism; Glycine, serine and threonine metabolism; Cysteine and methionine metabolism; Lysine biosynthesis; Lysine degradation; Arginine and proline metabolism; Histidine metabolism; Phenylalanine metabolism; Peptidoglycan biosynthesis; Pyruvate metabolism
